Organism: Microbispora catharanthi. Proteins placed by automatic annotation (unreviewed entries).

Sub-pathway: chorismate from D-erythrose 4-phosphate and phosphoenolpyruvate
Step 1 of 7: 3-deoxy-7-phosphoheptulonate synthase (EC 2.5.1.54). Genes: FH610_003835 (A0A5N6C3T4)
  D-erythrose 4-phosphate + phosphoenolpyruvate + H2O = 7-phospho-2-dehydro-3-deoxy-D-arabino-heptonate + phosphate [RHEA:14717]
Step 2 of 7: 3-dehydroquinate synthase (EC 4.2.3.4). Genes: aroB (FH610_013935, A0A5N6BX29)
  7-phospho-2-dehydro-3-deoxy-D-arabino-heptonate = 3-dehydroquinate + phosphate [RHEA:21968]
Step 3 of 7: 3-dehydroquinate dehydratase (EC 4.2.1.10). Genes: aroQ (FH610_013940, A0A5N6BWY9)
  3-dehydroquinate = 3-dehydroshikimate + H2O [RHEA:21096]
Step 5 of 7: shikimate kinase (EC 2.7.1.71). Genes: aroK (FH610_037565, A0A5N6B9C1), aroK (FH610_013930, A0A5N6BXG8)
  shikimate + ATP = 3-phosphoshikimate + ADP + H(+) [RHEA:13121]
Step 6 of 7: 3-phosphoshikimate 1-carboxyvinyltransferase (EC 2.5.1.19). Genes: aroA (FH610_039680, A0A5N6B3S2)
  3-phosphoshikimate + phosphoenolpyruvate = 5-O-(1-carboxyvinyl)-3-phosphoshikimate + phosphate [RHEA:21256]
Step 7 of 7: chorismate synthase (EC 4.2.3.5). Genes: aroC (FH610_013925, A0A5N6BWY7)
  5-O-(1-carboxyvinyl)-3-phosphoshikimate = chorismate + phosphate [RHEA:21020]

Pathway: chorismate biosynthesis (metabolic intermediate biosynthesis) in Microbispora catharanthi.
